Organism: Myripristis murdjan. Proteins placed by automatic annotation (unreviewed entries).

Sub-pathway: (R)-noradrenaline from dopamine
Step 1 of 1: dopamine beta-monooxygenase (EC 1.14.17.1). Genes: dbh (A0A667ZFV8)
  dopamine + 2 L-ascorbate + O2 = (R)-noradrenaline + 2 monodehydro-L-ascorbate radical + H2O [RHEA:19117]

Pathway: (R)-noradrenaline biosynthesis (catecholamine biosynthesis) in Myripristis murdjan.
